Cellular respiration > tricarboxylic acid cycle > isocitrate dehydrogenase heterodimer
Ananas comosus, MapMan bin assignment (PLAZA 5.0)

Identifier: 2.3.3
Parent bin: Cellular respiration > tricarboxylic acid cycle
Child terms with annotated genes: Cellular respiration > tricarboxylic acid cycle > isocitrate dehydrogenase heterodimer > catalytic component (1); Cellular respiration > tricarboxylic acid cycle > isocitrate dehydrogenase heterodimer > regulatory component (2)

Cellular respiration > tricarboxylic acid cycle > isocitrate dehydrogenase heterodimer > catalytic component (1):
Aco030333

Cellular respiration > tricarboxylic acid cycle > isocitrate dehydrogenase heterodimer > regulatory component (2):
- Aco004534
- Aco024224
